One subsystem of Gut microbiome atlas model msp_0880, a genome-scale metabolic model of unclassified Muribaculaceae (metagenomic species pangenome msp_0880): 4 reactions.
The model file names no subsystems; reactions are grouped by the subsystem or pathway that their identifiers have in BiGG, VMH, KEGG or MetaCyc, so a group may be only a fragment of its pathway.

1. N-Formylanthranilate amidohydrolase, EC 3.5.1.9
   H2O + Formylanthranilate ⇌ Formate + H+ + Anthranilate  (cytosol)

2. N-Formyl-L-kynurenine amidohydrolase, EC 3.5.1.9
   H2O + N-Formylkynurenine ⇌ Formate + H+ + L-Kynurenine  (cytosol)

3. Aryl-formylamine amidohydrolase, EC 3.5.1.9
   H2O + 5-Hydroxy-N-formylkynurenine ⇌ Formate + H+ + 5-Hydroxykynurenine  (cytosol)

4. 3-Indoleacetonitrile aminohydrolase, EC 3.5.5.1
   2 H2O + 3-Indoleacetonitrile ⇌ NH3 + Indoleacetate  (cytosol)

Subsystem: Tryptophan metabolism